stearate biosynthesis II (bacteria and plants)

Organism: Rhodobacter sphaeroides 2.4.1
Source: GCF_000012905Cyc 28.1 (computationally predicted pathway/genome database)

Identifier: PWY-5989
Synonyms: stearic acid biosynthesis
Pathway class: Stearate Biosynthesis
Linked pathways: a palmitoyl-[acp] -> palmitate biosynthesis II (bacteria and plant cytoplasm); palmitate -> palmitate biosynthesis II (bacteria and plant cytoplasm)
Evidence: computational

Steps:
1. a palmitoyl-[acp] + malonyl-CoA + H+ => a 3-oxooctadecanoyl-[acp] + CO2 + coenzyme A (EC 2.3.1.41; RXN-9632)
   enzyme: 3-oxoacyl-(acyl-carrier-protein) synthase II, encoded by fabF (RSP_2464)
   enzyme: 3-oxoacyl-(acyl carrier protein) synthase, encoded by RSP_3468
   enzyme: 3-oxoacyl-(acyl-carrier-protein) synthase I, encoded by fabB (RSP_3177)
2. a 3-oxooctadecanoyl-[acp] + NADPH + H+ => a (3R)-3-hydroxyoctadecanoyl-[acp] + NADP+ (EC 1.1.1.100; RXN-9633)
   enzyme: Putative short chain dehydrogenase, encoded by RSP_3440, RSP_6005
   enzyme: Short-chain dehydrogenase/reductase SDR, encoded by fabG (RSP_3888)
   enzyme: Short-chain dehydrogenase/reductase, encoded by fabG1 (RSP_2538)
   enzyme: 2-hydroxycyclohexane-1-carbonyl-CoA dehydrogenase, encoded by RSP_3963
   enzyme: 3-oxoacyl-(acyl-carrier-protein) reductase, encoded by RSP_0747, fabG (RSP_2461)
   enzyme: 3-oxoacyl-(acyl-carrier protein) reductase / Short-chain dehydrogenase/reductase SDR, encoded by RSP_2371
   enzyme: Putative 3-oxoacyl-(acyl-carrier-protein) reductase, encoded by RSP_0610
3. a (3R)-3-hydroxyoctadecanoyl-[acp] => a (2E)-octadec-2-enoyl-[acp] + H2O (EC 4.2.1.59; RXN-9634)
   enzyme: 3-hydroxyacyl-[acyl-carrier-protein] dehydratase FabA, encoded by fabA (RSP_3178)
   enzyme: 3-hydroxyacyl-(acyl-carrier-protein) dehydratase, encoded by fabZ (RSP_2712)
4. a (2E)-octadec-2-enoyl-[acp] + NADH + H+ => a stearoyl-[acp] + NAD+ (EC 1.3.1.9; RXN-9635)
   enzyme: Enoyl-(acyl-carrier-protein) reductase (NADH), encoded by fabI (RSP_3176), fabI1 (RSP_2344), RSP_1256
5. a stearoyl-[acp] + H2O => stearate + a soluble [acyl-carrier protein] + H+ (EC 3.1.2.14; RXN-9548)
   no enzyme is linked to this step in the database
6. stearate + coenzyme A + ATP => stearoyl-CoA + AMP + diphosphate (EC 6.2.1.3; RXN-16380)
   enzyme: acyl-CoA synthetase, encoded by RSP_2255
   enzyme: Long chain acyl-CoA synthetase, encoded by RSP_2279

Genes (18): fabF, RSP_3468, fabB, RSP_3440, fabG, fabG1, RSP_3963, RSP_0747, RSP_6005, RSP_2371, RSP_0610, fabA, fabZ, fabI, fabI1, RSP_1256, RSP_2255, RSP_2279
